A KEGG organism pathway
Organism: Aciduliprofundum boonei (Prokaryotes > Archaea > Thermoplasmatota > Aciduliprofundum)
Genes are placed on KEGG's reference pathway by orthology. The organism may not use every step.

[Reactions]
  Phenylpyruvate <=> L-Phenylalanine. L-Phenylalanine + 2-Oxoglutarate <=> Phenylpyruvate + L-Glutamate (R00694, EC 2.6.1.1). Catalysed by aspartate aminotransferase: Aboo_0426, Aboo_0585.
  3-(4-Hydroxyphenyl)pyruvate <=> L-Tyrosine. L-Tyrosine + 2-Oxoglutarate <=> 3-(4-Hydroxyphenyl)pyruvate + L-Glutamate (R00734, EC 2.6.1.1). Catalysed by aspartate aminotransferase: Aboo_0426, Aboo_0585.

Name of this pathway: Phenylalanine, tyrosine and tryptophan biosynthesis - Aciduliprofundum boonei
KEGG pathway abi00400
Class: Metabolism > Amino acid metabolism
